One subsystem of AGORA2 Fusobacterium ulcerans 12 1B, a genome-scale metabolic model of Fusobacterium ulcerans 12 1B, version 2.01: 21 reactions and 16 genes.

1. acyl-CoA dehydrogenase (Isobutiryl-CoA), EC 1.3.8.1
   2 isobutyryl-CoA(4-) + O2 → 2 2-Methylprop-2-enoyl-CoA + 2 H2O  (cytosol)
   Genes: HMPREF0402_RS09140 or HMPREF0402_RS07595

2. 3 hydroxyisobutyrate dehydrogenase, EC 1.1.1.31
   3-hydroxy-2-methylpropanoate + NAD+ → 2-methyl-3-oxopropanoate + H+ + NADH  (cytosol)
   Genes: HMPREF0402_RS10670 or C4N20_RS08885 [WP_005979179.1]

3. Isoleucine Transaminase, EC 2.6.1.42
   2-Oxoglutarate + L-isoleucine ⇌ 3-methyl-2-oxopentanoate + L-glutamate  (cytosol)
   Genes: 457404.5.18_18.peg

4. 3 methyl 2 oxopentanoate decarboxylase, EC 1.2.4.4
   3-methyl-2-oxopentanoate + H+ + Thiamine diphosphate → 2-Methyl-1-hydroxybutyl-TPP + CO2  (cytosol)
   Genes: WP_005978261.1_B or WP_005978261.1_A

5. LPAMMBT2, EC 1.2.4.4
   2-Methyl-1-hydroxybutyl-TPP + lipoamide ⇌ S-(2-Methylbutanoyl)-dihydrolipoamide + Thiamine diphosphate  (cytosol)
   Genes: WP_005978261.1_A or WP_005978261.1_B

6. (S)-3-Methyl-2-oxopentanoate:lipoamide oxidoreductase(decarboxylating and acceptor-2-methylpropanoylating)
   3-methyl-2-oxopentanoate + H+ + lipoamide ⇌ S-(2-Methylbutanoyl)-dihydrolipoamide + CO2  (cytosol)
   Genes: WP_005978261.1_A or WP_005978261.1_B

7. Branched-chain alpha-keto acid dehydrogenase, E1 component, beta subunit (EC 1.2.4.4)
   3-methyl-2-oxobutanoate + H+ + Thiamine diphosphate → 2-Methyl-1-hydroxypropyl-TPP + CO2  (cytosol)
   Genes: WP_005978261.1_A or WP_005978261.1_B

8. LPAMMPT, EC 1.2.4.4
   2-Methyl-1-hydroxypropyl-TPP + lipoamide ⇌ S-(2-Methylpropanoyl)-dihydrolipoamide + Thiamine diphosphate  (cytosol)
   Genes: WP_005978261.1_A or WP_005978261.1_B

9. 3-Methyl-2-oxobutanoate:lipoamide oxidoreductase(decarboxylating and acceptor-2-methylpropanoylating), EC 1.2.4.4
   3-methyl-2-oxobutanoate + H+ + lipoamide ⇌ S-(2-Methylpropanoyl)-dihydrolipoamide + CO2  (cytosol)
   Genes: WP_005978261.1_B or WP_005978261.1_A

10. 4-methyl-2-oxopentanoate decarboxylase, EC 1.2.4.4
   4-methyl-2-oxopentanoate + H+ + Thiamine diphosphate → 3-Methyl-1-hydroxybutyl-TPP + CO2  (cytosol)
   Genes: WP_005978261.1_B or WP_005978261.1_A

11. LPAMMBT, EC 1.2.4.4
   3-Methyl-1-hydroxybutyl-TPP + lipoamide ⇌ S-(3-Methylbutanoyl)-dihydrolipoamide + Thiamine diphosphate  (cytosol)
   Genes: WP_005978261.1_A or WP_005978261.1_B

12. 2-oxoisovalerate dehydrogenase (acylating; 3-methyl-2-oxopentanoate), EC 1.2.1.25
   3-methyl-2-oxopentanoate + CoA + NAD+ → 2-methylbutanoyl-CoA(4-) + CO2 + NADH  (cytosol)

13. (S)-2-methylbutanoyl-CoA:oxygen 2,3-oxidoreductase, EC 1.3.8.1
   2 2-methylbutanoyl-CoA(4-) + O2 → 2 2-methylcrotonoyl-CoA(4-) + 2 H2O  (cytosol)
   Genes: HMPREF0402_RS09140 or HMPREF0402_RS07595

14. Leucine Transaminase, EC 2.6.1.42, 2.6.1.6, 2.6.1.67
   2-Oxoglutarate + L-leucine ⇌ 4-methyl-2-oxopentanoate + L-glutamate  (cytosol)
   Genes: 457404.5.18_18.peg

15. 4-methyl-2-oxopentanoate:[dihydrolipoyllysine-residue (2-methylpropanoyl)transferase] lipoyllysine 2-oxidoreductase (decarboxyla... <Preview truncated at 128 characters>
   4-methyl-2-oxopentanoate + H+ + lipoamide → S-(3-Methylbutanoyl)-dihydrolipoamide + CO2  (cytosol)
   Genes: WP_005978261.1_A or WP_005978261.1_B

16. 2-oxoisovalerate dehydrogenase (acylating; 4-methyl-2-oxopentaoate), EC 1.2.1.25
   4-methyl-2-oxopentanoate + CoA + NAD+ ⇌ CO2 + Isovaleryl-CoA + NADH  (cytosol)

17. Valine Transaminase, EC 2.6.1.42, 2.6.1.6
   2-Oxoglutarate + L-valine ⇌ 3-methyl-2-oxobutanoate + L-glutamate  (cytosol)
   Genes: 457404.5.18_18.peg

18. 2-Methylacetyl-CoA thiolase, EC 2.3.1.16
   2-methylacetoacetyl-CoA(4-) + CoA → Acetyl-CoA + Propanoyl-CoA  (cytosol)
   Genes: C4N20_RS16110 [WP_005980205.1] or HMPREF0402_RS10660 or HMPREF0402_RS04920

19. (2R,3S)-2-methylmalyl-CoA hydro-lyase (2-methylfumaryl-CoA-forming)
   L-erythro-3-Methylmalyl-CoA ⇌ H2O + H+ + Mesaconyl-CoA  (cytosol)
   Genes: C4N20_RS11795 [WP_005976584.1] or C4N20_RS10250 [WP_005946704.1] or WP_008697005.1

20. methylmalonate-semialdehyde dehydrogenase (propanol), EC 1.2.1.27
   CoA + NAD+ + Propanal → H+ + NADH + Propanoyl-CoA  (cytosol)
   Genes: HMPREF0402_RS03190

21. 3-oxoacid CoA-transferase (Succinyl-CoA: acetoacetate), EC 2.8.3.5
   Acetoacetate + Succinyl-CoA ⇌ Acetoacetyl-CoA + Succinate  (cytosol)
   Genes: HMPREF0402_RS00905 and HMPREF0402_RS00910

Subsystem: Valine, leucine, and isoleucine metabolism